Organism: Zea mays
Source: MapMan bin assignment (PLAZA 5.0)

Genes assigned to this bin (1):
- LOC100272681 (NADH dehydrogenase [ubiquinone] flavoprotein 2 mitochondrial)

MapMan bin: Cellular respiration > oxidative phosphorylation > NADH dehydrogenase complex > module N (electron input) > component NQO2
Identifier: 2.4.1.1.2
Parent bin: Cellular respiration > oxidative phosphorylation > NADH dehydrogenase complex > module N (electron input)
